# Athetosis

Organism: Mus musculus
Source: Rat Genome Database disease ontology annotations
Evidence codes: ISO sequence orthology

A dyskinesia characterized by an inability to maintain the fingers, toes, tongue, or other body parts in a stable position, resulting in continuous slow, sinusoidal, and flowing involuntary movements. This condition is frequently accompanied by CHOREA, where it is referred to as choreoathetosis. Athetosis may occur as a manifestation of BASAL GANGLIA DISEASES or DRUG TOXICITY. (From Adams et al., Principles of Neurology, 6th ed, p76)

Genes annotated directly (9):
- Ank (progressive ankylosis): ISO from ClinVar PMID:25741868
- Deaf1 (DEAF1, transcription factor): ISO from ClinVar PMID:25741868
- Dlat (dihydrolipoamide S-acetyltransferase): ISO from ClinVar PMID:25741868
- Foxg1 (forkhead box G1): ISO from ClinVar PMID:1356269
- Gabrg2 (gamma-aminobutyric acid type A receptor, subunit gamma 2): ISO from ClinVar PMID:25741868
- Itpa (inosine triphosphatase (nucleoside triphosphate pyrophosphatase)): ISO from ClinVar PMID:25741868
- Kif1a (kinesin family member 1A): ISO from ClinVar PMID:25265257
- Ngly1 (N-glycanase 1): ISO from ClinVar PMID:24651605
- Wdr73 (WD repeat domain 73): ISO from ClinVar PMID:25741868

Further genes annotated to more specific terms (3):
Aco2 Nkx2-1 Kremen1

Identifier: DOID:9008739
Synonyms: Athetoid Movement; Athetoid Movements; Athetoses; Hammond's Disease; Hammond Disease
Parent terms: is a Dyskinesias
Child terms with annotated genes: infantile cerebellar-retinal degeneration (2); Brain-Lung-Thyroid Syndrome (1)
